Pathway: Glycolysis / Gluconeogenesis - Nitrosomonas ureae
KEGG pathway nur00010
Organism: Nitrosomonas ureae (Prokaryotes > Bacteria > Betaproteobacteria > Nitrosomonas)
Projected from a reference pathway through KEGG orthologs, so not all of it need apply to this organism.
Class: Metabolism > Carbohydrate metabolism

[Glycolysis (Embden-Meyerhof pathway), glucose => pyruvate (module M00001, complete in this genome)]
(1) alpha-D-Glucose => alpha-D-Glucose 6-phosphate. ATP + alpha-D-Glucose <=> ADP + alpha-D-Glucose 6-phosphate (R01786, EC 2.7.1.2). Catalysed by glucokinase: ATY38_13995.
(2) alpha-D-Glucose 6-phosphate <=> D-Fructose 6-phosphate (R13199, EC 5.3.1.9). Catalysed by glucose-6-phosphate isomerase: pgi (ATY38_06570).
(3) D-Fructose 6-phosphate => D-Fructose 1,6-bisphosphate. ATP + D-Fructose 6-phosphate <=> ADP + D-Fructose 1,6-bisphosphate (R00756, EC 2.7.1.11). Catalysed by ATP-dependent phosphofructokinase / diphosphate-dependent phosphofructokinase: ATY38_05785.
(4) D-Fructose 1,6-bisphosphate <=> Glycerone phosphate + D-Glyceraldehyde 3-phosphate (R01068, EC 4.1.2.13). Catalysed by fructose-bisphosphate aldolase, class II: ATY38_05145, ATY38_05740; fructose-bisphosphate aldolase, class I: ATY38_11460.
(5) Glycerone phosphate <=> D-Glyceraldehyde 3-phosphate. D-Glyceraldehyde 3-phosphate <=> Glycerone phosphate (R01015, EC 5.3.1.1). Catalysed by triosephosphate isomerase (TIM): ATY38_06675.
(6) D-Glyceraldehyde 3-phosphate <=> 3-Phospho-D-glyceroyl phosphate. D-Glyceraldehyde 3-phosphate + Orthophosphate + NAD+ <=> 3-Phospho-D-glyceroyl phosphate + NADH + H+ (R01061, EC 1.2.1.12). Catalysed by glyceraldehyde 3-phosphate dehydrogenase (phosphorylating): ATY38_05160.
(7) 3-Phospho-D-glyceroyl phosphate <=> 3-Phospho-D-glycerate. ATP + 3-Phospho-D-glycerate <=> ADP + 3-Phospho-D-glyceroyl phosphate (R01512, EC 2.7.2.3). Catalysed by phosphoglycerate kinase: ATY38_05155.
(8) 3-Phospho-D-glycerate <=> 2-Phospho-D-glycerate. 2-Phospho-D-glycerate <=> 3-Phospho-D-glycerate (R01518, EC 5.4.2.11). Catalysed by 2,3-bisphosphoglycerate-dependent phosphoglycerate mutase: gpmA (ATY38_06035), gpmA (ATY38_06630).
(9) 2-Phospho-D-glycerate <=> Phosphoenolpyruvate. 2-Phospho-D-glycerate <=> Phosphoenolpyruvate + H2O (R00658, EC 4.2.1.11). Catalysed by enolase 1/2/3: eno (ATY38_14520).
(10) Phosphoenolpyruvate => Pyruvate. ATP + Pyruvate <=> ADP + Phosphoenolpyruvate (R00200, EC 2.7.1.40). Catalysed by pyruvate kinase: ATY38_05150.

[Pyruvate oxidation, pyruvate => acetyl-CoA (module M00307, complete in this genome)]
(1) Pyruvate + Thiamin diphosphate => 2-(alpha-Hydroxyethyl)thiamine diphosphate. Pyruvate + Thiamin diphosphate <=> 2-(alpha-Hydroxyethyl)thiamine diphosphate + CO2 (R00014, EC 1.2.4.1). Catalysed by pyruvate dehydrogenase E1 component: aceE (ATY38_12915).
(2) 2-(alpha-Hydroxyethyl)thiamine diphosphate + Enzyme N6-(lipoyl)lysine <=> [Dihydrolipoyllysine-residue acetyltransferase] S-acetyldihydrolipoyllysine + Thiamin diphosphate (R03270, EC 1.2.4.1). Catalysed by pyruvate dehydrogenase E1 component: aceE.
(3) [Dihydrolipoyllysine-residue acetyltransferase] S-acetyldihydrolipoyllysine <=> Acetyl-CoA + Enzyme N6-(dihydrolipoyl)lysine. Acetyl-CoA + Enzyme N6-(dihydrolipoyl)lysine <=> CoA + [Dihydrolipoyllysine-residue acetyltransferase] S-acetyldihydrolipoyllysine (R02569, EC 2.3.1.12). Catalysed by pyruvate dehydrogenase E2 component (dihydrolipoyllysine-residue acetyltransferase): ATY38_12920.
- Alternative to steps 1-3: Pyruvate => Acetyl-CoA. Pyruvate + CoA + NAD+ <=> Acetyl-CoA + CO2 + NADH + H+ (R00209, EC 1.2.1.104). Catalysed by pyruvate dehydrogenase E1 component: aceE; dihydrolipoyl dehydrogenase: ATY38_08020, ATY38_13735, ATY38_14025; pyruvate dehydrogenase E2 component (dihydrolipoyllysine-residue acetyltransferase): ATY38_12920.
(4) Enzyme N6-(dihydrolipoyl)lysine <=> Enzyme N6-(lipoyl)lysine. Enzyme N6-(dihydrolipoyl)lysine + NAD+ <=> Enzyme N6-(lipoyl)lysine + NADH + H+ (R07618, EC 1.8.1.4). Catalysed by dihydrolipoyl dehydrogenase: ATY38_08020, ATY38_13735, ATY38_14025.

[Further reactions]
- beta-D-Glucose => beta-D-Glucose 6-phosphate. ATP + beta-D-Glucose <=> ADP + beta-D-Glucose 6-phosphate (R01600, EC 2.7.1.2). Catalysed by glucokinase: ATY38_13995.
- alpha-D-Glucose 6-phosphate <=> beta-D-Glucose 6-phosphate (R02739, EC 5.1.3.15, 5.3.1.9). Catalysed by glucose-6-phosphate 1-epimerase: ATY38_00375; glucose-6-phosphate isomerase: pgi.
- alpha-D-Glucose 6-phosphate <=> beta-D-Fructose 6-phosphate (R02740, EC 5.3.1.9). Catalysed by glucose-6-phosphate isomerase: pgi.
- D-Fructose 6-phosphate <=> D-Fructose 1,6-bisphosphate. Diphosphate + D-Fructose 6-phosphate <=> Orthophosphate + D-Fructose 1,6-bisphosphate (R00764, EC 2.7.1.90). Catalysed by ATP-dependent phosphofructokinase / diphosphate-dependent phosphofructokinase: ATY38_05785.
- Pyruvate <=> Phosphoenolpyruvate. ATP + Pyruvate + H2O <=> AMP + Phosphoenolpyruvate + Orthophosphate (R00199, EC 2.7.9.2). Catalysed by pyruvate, water dikinase: ATY38_05770.
- Acetate => Acetyl-CoA. ATP + Acetate + CoA <=> AMP + Diphosphate + Acetyl-CoA (R00235, EC 6.2.1.1). Catalysed by acetyl-CoA synthetase: ATY38_00720.
- Acetaldehyde <=> Acetate. Acetaldehyde + NAD+ + H2O <=> Acetate + NADH + H+ (R00710, EC 1.2.1.3). Catalysed by aldehyde dehydrogenase (NAD+): ATY38_06905.
- Ethanol <=> Acetaldehyde. Ethanol + NADP+ <=> Acetaldehyde + NADPH + H+ (R00746, EC 1.1.1.2). Catalysed by alcohol/geraniol dehydrogenase (NADP+): ATY38_10105.
- Ethanol <=> Acetaldehyde. Ethanol + NAD+ <=> Acetaldehyde + NADH + H+ (R00754, EC 1.1.1.1). Catalysed by S-(hydroxymethyl)glutathione dehydrogenase / alcohol dehydrogenase: ATY38_03040.
- D-Glucose 1-phosphate <=> alpha-D-Glucose 6-phosphate (R00959, EC 5.4.2.2). Catalysed by phosphomannomutase / phosphoglucomutase: ATY38_00855.

[Modules complete in this genome]
- Glycolysis, core module involving three-carbon compounds (M00002)
- Glycolysis (Embden-Meyerhof pathway), glucose => pyruvate (M00001)
- Pyruvate oxidation, pyruvate => acetyl-CoA (M00307)
